Monobactam biosynthesis - Chryseobacterium sp. StRB126
KEGG pathway chz00261
Organism: Chryseobacterium sp. StRB126 (Prokaryotes > Bacteria > Bacteroidota > Chryseobacterium)
Genes are placed on KEGG's reference pathway by orthology. The organism may not use every step.
Class: Metabolism > Biosynthesis of other secondary metabolites

Monobactams are beta-lactam antibiotics containing a monocyclic beta-lactam nucleus, which is structurally different from penicillin and cephalosporin core structures with another fused ring. This diagram shows biosynthesis of nocardicin A, a naturally occurring monobactam, via the pentapeptide formed by condensation of L-4-hydroxyphenylglycine (L-pHPG), L-arginine and L-serine. Other naturally occurring monobactams are also shown but the biosynthetic pathway is not yet fully characterized. Sulfazecin and other 3-aminomonobactamic acid derivatives are derived from serine or threonine, and tabtoxinine-beta-lactam is a phytotoxin. Aztreonam, a synthetic monobactam originally isolated as SQ 26,180 from Chromobacterium violaceum, is the first clinically used monobactam.

Reactions:
* L-Aspartate => 4-Phospho-L-aspartate. ATP + L-Aspartate <=> ADP + 4-Phospho-L-aspartate (R00480, EC 2.7.2.4). Catalysed by aspartate kinase: CHSO_3792; bifunctional aspartokinase / homoserine dehydrogenase 1: CHSO_0010, thrA (CHSO_4218).
* Sulfate => Adenylyl sulfate. ATP + Sulfate <=> Diphosphate + Adenylyl sulfate (R00529, EC 2.7.7.4). Catalysed by sulfate adenylyltransferase subunit 1: cysNC (CHSO_2645); sulfate adenylyltransferase subunit 2: CHSO_2644.
* Pyruvate + L-Aspartate 4-semialdehyde => (2S,4S)-4-Hydroxy-2,3,4,5-tetrahydrodipicolinate. L-Aspartate 4-semialdehyde + Pyruvate <=> (2S,4S)-4-Hydroxy-2,3,4,5-tetrahydrodipicolinate + H2O (R10147, EC 4.3.3.7). Catalysed by 4-hydroxy-tetrahydrodipicolinate synthase: CHSO_0984, CHSO_2556.
* (2S,4S)-4-Hydroxy-2,3,4,5-tetrahydrodipicolinate => 2,3,4,5-Tetrahydrodipicolinate. 2,3,4,5-Tetrahydrodipicolinate + NAD+ + H2O <=> (2S,4S)-4-Hydroxy-2,3,4,5-tetrahydrodipicolinate + NADH + H+ (R04198, EC 1.17.1.8). Catalysed by 4-hydroxy-tetrahydrodipicolinate reductase: CHSO_1346.
* (2S,4S)-4-Hydroxy-2,3,4,5-tetrahydrodipicolinate => 2,3,4,5-Tetrahydrodipicolinate. 2,3,4,5-Tetrahydrodipicolinate + NADP+ + H2O <=> (2S,4S)-4-Hydroxy-2,3,4,5-tetrahydrodipicolinate + NADPH + H+ (R04199, EC 1.17.1.8). Catalysed by 4-hydroxy-tetrahydrodipicolinate reductase: CHSO_1346.

Other genes on the map:
* CHSO_0248: aspartate-semialdehyde dehydrogenase [K00133; EC 1.2.1.11]

Compounds on the reference map, across all species:
S-Adenosyl-L-methionine; Pyruvate; L-Aspartate; Sulfate; L-Arginine; L-Serine; L-Tyrosine; L-Threonine; Adenylyl sulfate; L-Aspartate 4-semialdehyde; Isonocardicin A; 3-(4-Hydroxyphenyl)pyruvate; Nocardicin E; Nocardicin A; 4-Phospho-L-aspartate; (S)-4-Hydroxymandelate; 4-Hydroxyphenylglyoxylate; 2,3,4,5-Tetrahydrodipicolinate; N-Acetyl-L-2-amino-6-oxopimelate; L-4-Hydroxyphenylglycine; SQ 26180; Nocardicin C; Isonocardicin C; Nocardicin G; (2S,4S)-4-Hydroxy-2,3,4,5-tetrahydrodipicolinate; C20911; C20912; C20913; C20914; C20915; C20916; Tabtoxin; Tabtoxinine-beta-lactam; Isotabtoxin; Tabtoxinine-delta-lactam; N1-Acetyl-tabtoxinine-beta-lactam; Sulfazecin; MM 42842; 3alpha-Hydroxy-3-aminoacylmonobactamic acid

Related pathways:
* Alanine, aspartate and glutamate metabolism; Glycine, serine and threonine metabolism; Lysine biosynthesis; Phenylalanine, tyrosine and tryptophan biosynthesis
